One subsystem of EMBL GEMs Thermosediminibacter oceani DSM 16646, a genome-scale metabolic model of Thermosediminibacter oceani DSM 16646: 5 reactions and 8 genes.
The model file names no subsystems; reactions are grouped by the subsystem or pathway that their identifiers have in BiGG, VMH, KEGG or MetaCyc, so a group may be only a fragment of its pathway.

1. Alanine racemase, EC 5.1.1.1
   L-Alanine ⇌ D-Alanine  (cytosol)
   Genes: WP_013275123.1 or WP_013276665.1

2. L-alanine transaminase, EC 2.6.1.2
   2-Oxoglutarate + L-Alanine ⇌ L-Glutamate + Pyruvate  (cytosol)
   Genes: WP_013276288.1

3. Aspartate transaminase, EC 2.6.1.1
   2-Oxoglutarate + L-Aspartate ⇌ L-Glutamate + Oxaloacetate  (cytosol)
   Genes: WP_013275821.1 or WP_013275970.1

4. L-asparaginase, EC 3.5.1.38
   L-Asparagine + H2O → L-Aspartate + Ammonium  (cytosol)
   Genes: WP_013275100.1 or WP_013276914.1

5. Asparagine synthase (glutamine-hydrolysing), EC 6.3.5.4
   L-Aspartate + ATP + L-Glutamine + H2O → AMP + L-Asparagine + L-Glutamate + H+ + Diphosphate  (cytosol)
   Genes: WP_013275425.1

Genes: WP_013275123.1, WP_013276665.1, WP_013276288.1, WP_013275100.1, WP_013276914.1, WP_013275425.1, WP_013275821.1, WP_013275970.1

Subsystem: Alanine and Aspartate Metabolism